S-adenosyl-L-methionine biosynthesis in Veronia pacifica

Class: Amino-acid biosynthesis. Proteins placed by automatic annotation (unreviewed entries).

Sub-pathway: S-adenosyl-L-methionine from L-methionine
Step 1 of 1: methionine adenosyltransferase (EC 2.5.1.6). Genes: metK (A8L45_11310, A0A1C3EJ05)
  L-methionine + ATP + H2O = S-adenosyl-L-methionine + phosphate + diphosphate [RHEA:21080]
